Ascorbate and aldarate metabolism - Ancylobacter polymorphus
KEGG pathway apol00053
Organism: Ancylobacter polymorphus (Prokaryotes > Bacteria > Alphaproteobacteria > Ancylobacter)
The steps and any description are KEGG's general ones. This genome's genes are matched to them by orthology.
Class: Metabolism > Carbohydrate metabolism

UDP-GlcA/GalA biosynthesis, UDP-Glc => UDP-GlcA => UDP-GalA (module M00999, complete in this genome)
1. UDP-glucose => UDP-glucuronate. UDP-glucose + H2O + 2 NAD+ <=> UDP-glucuronate + 2 NADH + 2 H+ (R00286, EC 1.1.1.22). Catalysed by UDPglucose 6-dehydrogenase: K9D25_07910.
2. UDP-glucuronate <=> UDP-D-galacturonate (R01385, EC 5.1.3.6). Catalysed by UDP-glucuronate 4-epimerase: K9D25_08880.

Further reactions
- D-Glucuronolactone <=> D-Glucarate. D-Glucuronolactone + NAD+ + 2 H2O <=> D-Glucarate + NADH + H+ (R02957, EC 1.2.1.3). Catalysed by aldehyde dehydrogenase (NAD+): K9D25_00995, K9D25_01285, K9D25_21455, K9D25_22560, K9D25_22750.
- 2,5-Dioxopentanoate <=> 2-Oxoglutarate. 2,5-Dioxopentanoate + NADP+ + H2O <=> 2-Oxoglutarate + NADPH + H+ (R00264, EC 1.2.1.26, 1.2.1.3). Catalysed by aldehyde dehydrogenase (NAD+): K9D25_00995, K9D25_01285, K9D25_21455, K9D25_22560, K9D25_22750; 2,5-dioxopentanoate dehydrogenase: K9D25_15460.
- 2-Dehydro-3-deoxy-L-arabinonate <=> 2,5-Dioxopentanoate. 2-Dehydro-3-deoxy-L-arabinonate <=> 2,5-Dioxopentanoate + H2O (R02278, EC 4.2.1.43). Catalysed by 2-keto-3-deoxy-L-arabinonate dehydratase: K9D25_15455.
- L-Arabinonate <=> 2-Dehydro-3-deoxy-L-arabinonate. L-Arabinonate <=> 2-Dehydro-3-deoxy-L-arabinonate + H2O (R02522, EC 4.2.1.25). Catalysed by L-arabonate dehydrase: K9D25_15450.

Modules complete in this genome
- UDP-GlcA/GalA biosynthesis, UDP-Glc => UDP-GlcA => UDP-GalA (M00999)
